L-lysine degradation via saccharopine pathway in Aquariibacter albus

Class: Amino-acid degradation. Proteins placed by automatic annotation (unreviewed entries).

Sub-pathway: glutaryl-CoA from L-lysine
Step 6 of 6: dihydrolipoyllysine-residue succinyltransferase (EC 2.3.1.61). Genes: odhB (H4F90_03690, A0A839HH87)
  N(6)-[(R)-dihydrolipoyl]-L-lysyl-[protein] + succinyl-CoA = N(6)-[(R)-S(8)-succinyldihydrolipoyl]-L-lysyl-[protein] + CoA [RHEA:15213]
